Pathway: Spliceosome - Bradysia coprophila
KEGG pathway bcoo03040
Organism: Bradysia coprophila (Eukaryotes > Animals > Insects > Diptera)
Genes are placed on KEGG's reference pathway by orthology. The organism may not use every step.
Class: Genetic Information Processing > Transcription

After transcription, eukaryotic mRNA precursors contain protein-coding exons and noncoding introns. In the following splicing, introns are excised and exons are joined by a macromolecular complex, the spliceosome. The standard spliceosome is made up of five small nuclear ribonucleoproteins (snRNPs), U1, U2, U4, U5, and U6 snRNPs, and several spliceosome-associated proteins (SAPs). Spliceosomes are not a simple stable complex, but a dynamic family of particles that assemble on the mRNA precursor and help fold it into a conformation that allows transesterification to proceed. Various spliceosome forms (e.g. A-, B- and C-complexes) have been identified.

Genes
- 119068977: heat shock 70 kDa protein cognate 2-like [K03283]
- 119070753: heat shock protein 70 B2-like [K03283]
- 119070754: heat shock protein 70 B2-like [K03283]
- 119072554: heat shock protein 70 B2-like [K03283]
- Hsc70-4 (119072742): heat shock 70 kDa protein cognate 4 [K03283]
- 119073339: heat shock cognate 71 kDa protein-like [K03283]
- 119077369: heat shock 70 kDa protein-like [K03283]
- Bx42 (119069315): SNW domain-containing protein 1 [K06063]
- cyp33 (119071270): peptidyl-prolyl cis-trans isomerase E [K09564; EC 5.2.1.8]
- 119081374: peptidyl-prolyl cis-trans isomerase H [K09567; EC 5.2.1.8]
- Prp19 (119073390): pre-mRNA-processing factor 19 [K10599; EC 2.3.2.27]
- SmB (119072481): small nuclear ribonucleoprotein B and B' [K11086]
- SmD1 (119073669): small nuclear ribonucleoprotein D1 [K11087]
- SmD3 (119084443): small nuclear ribonucleoprotein D3 [K11088]
- U2A (119080515): U2 small nuclear ribonucleoprotein A' [K11092]
- snRNP-U1-70K (119068582): U1 small nuclear ribonucleoprotein 70kDa [K11093]
- snRNP-U1-C (119085218): U1 small nuclear ribonucleoprotein C [K11095]
- SmD2 (119067896): small nuclear ribonucleoprotein D2 [K11096]
- SmE (119078225): small nuclear ribonucleoprotein E [K11097]
- SmF (119083508): small nuclear ribonucleoprotein F [K11098]
- SNRPG (119075818): small nuclear ribonucleoprotein G [K11099]
- 119072549: U4/U6.U5 tri-snRNP-associated protein 1 [K11984]
- 119080869: U6 snRNA-associated Sm-like protein LSm2 [K12621]
- LSm3 (119078791): U6 snRNA-associated Sm-like protein LSm3 [K12622]
- 119082607: U6 snRNA-associated Sm-like protein LSm4 [K12623]
- 119080202: U6 snRNA-associated Sm-like protein LSm5 [K12624]
- 119073676: U6 snRNA-associated Sm-like protein LSm6 [K12625]
- LSm7 (119085859): U6 snRNA-associated Sm-like protein LSm7 [K12626]
- 119071535: U6 snRNA-associated Sm-like protein LSm8 [K12627]
- U4-U6-60K (119079065): U4/U6 small nuclear ribonucleoprotein PRP4 [K12662]
- Cypl (119072368): peptidyl-prolyl cis-trans isomerase-like 1 [K12733; EC 5.2.1.8]
- 119070400: heterogeneous nuclear ribonucleoprotein A1/A3 [K12741]
- Prp5 (119070960): probable ATP-dependent RNA helicase DDX46 [K12811; EC 5.6.2.7]
- 119075991: spliceosome RNA helicase DDX39B-like [K12812; EC 5.6.2.7]
- Hel25E (119076327): ATP-dependent RNA helicase WM6 [K12812; EC 5.6.2.7]
- l(2)37Cb (119078438): pre-mRNA-splicing factor ATP-dependent RNA helicase DHX16 [K12813; EC 5.6.2.6]
- Prp16 (119083233): pre-mRNA-splicing factor ATP-dependent RNA helicase PRP16 isoform X1 [K12815; EC 5.6.2.6]
- 119068958: pre-mRNA-processing factor 17 [K12816]
- Prp18 (119067918): pre-mRNA-splicing factor 18 [K12817]
- pea (119073377): ATP-dependent RNA helicase DHX8 [K12818; EC 5.6.2.6]
- 119078683: putative pre-mRNA-splicing factor ATP-dependent RNA helicase PRP1 [K12818; EC 5.6.2.6]
- 119078950: ATP-dependent RNA helicase DHX8-like isoform X1 [K12818; EC 5.6.2.6]
- Slu7 (119081068): pre-mRNA-processing factor SLU7 [K12819]
- Dhx15 (119078236): putative pre-mRNA-splicing factor ATP-dependent RNA helicase PRP1 isoform X1 [K12820; EC 5.6.2.6]
- Prp40 (119082574): pre-mRNA-processing factor 40 [K12821]
- 119083478: RNA-binding protein 25 [K12822]
- 119072472: ATP-dependent RNA helicase p62-like isoform X1 [K12823; EC 5.6.2.7]
- 119072474: ATP-dependent RNA helicase p62-like [K12823; EC 5.6.2.7]
- 119072476: ATP-dependent RNA helicase p62-like isoform X1 [K12823; EC 5.6.2.7]
- 119075970: ATP-dependent RNA helicase dbp2-like [K12823; EC 5.6.2.7]
- Rm62 (119076570): ATP-dependent RNA helicase p62 [K12823; EC 5.6.2.7]
- 119078230: uncharacterized protein LOC119078230 [K12823; EC 5.6.2.7]
- 119081639: DEAD-box ATP-dependent RNA helicase 20-like isoform X1 [K12823; EC 5.6.2.7]
- 119072344: transcription elongation regulator 1 [K12824]
- Sf3a1 (119067909): splicing factor 3A subunit 1 [K12825]
- Sf3a2 (119084891): splicing factor 3A subunit 2 [K12826]
- noi (119067299): splicing factor 3A subunit 3 [K12827]
- Sf3b1 (119070069): splicing factor 3B subunit 1 [K12828]
- Sf3b2 (119074467): splicing factor 3B subunit 2 [K12829]
- Sf3b3 (119074129): splicing factor 3B subunit 3 [K12830]
- Spx (119082244): splicing factor 3B subunit 4 [K12831]
- Sf3b5 (119072440): splicing factor 3B subunit 5 [K12832]
- Sf3b6 (119080546): pre-mRNA branch site protein p14 [K12833]
- Phf5a (119072942): PHD finger-like domain-containing protein 5A [K12834]
- 119071383: ATP-dependent RNA helicase DDX42 [K12835; EC 5.6.2.7]
- U2af38 (119076142): splicing factor U2AF 35 kDa subunit [K12836]
- U2af50 (119075958): splicing factor U2AF 65 kDa subunit [K12837]
- hfp (119066661): poly(U)-binding-splicing factor PUF60 [K12838]
- Spf30 (119079391): survival of motor neuron-related-splicing factor 30 [K12839]
- Spf45 (119071462): splicing factor 45 [K12840]
- scaf6 (119083631): calcium homeostasis endoplasmic reticulum protein [K12841]
- 119081559: U2-associated protein SR140 [K12842]
- Prp3 (119072332): U4/U6 small nuclear ribonucleoprotein PRP3 [K12843]
- Prp31 (119079066): U4/U6 small nuclear ribonucleoprotein PRP31 [K12844]
- hoip (119072766): U4/U6 small nuclear ribonucleoprotein SNU13 [K12845]
- ytr (119071967): U4/U6.U5 tri-snRNP-associated protein 3 [K12846]
- Usp39 (119066505): U4/U6.U5 tri-snRNP-associated protein 2 [K12847]
- 119073647: U4/U6.U5 tri-snRNP component SNU23 [K12848]
- Prp38 (119073587): pre-mRNA-splicing factor 38A [K12849]
- 119076110: pre-mRNA-splicing factor 38B [K12850]
- 119067777: 116 kDa U5 small nuclear ribonucleoprotein component [K12852]
- Brr2 (119076006): putative U5 small nuclear ribonucleoprotein 200 kDa helicase [K12854; EC 5.6.2.6]
- Prp6 (119066102): pre-mRNA-processing factor 6 [K12855]
- Prp8 (119080383): pre-mRNA-processing factor 8 [K12856]
- 119066776: Prp8 binding protein [K12857]
- 119074229: probable ATP-dependent RNA helicase DDX23 [K12858; EC 5.6.2.7]
- Dim1 (119072941): U5 snRNP protein, DIM1 family [K12859]
- Cdc5 (119069195): pre-mRNA-splicing factor CDC5/CEF1 [K12860]
- BCAS2 (119067980): pre-mRNA-splicing factor SPF27 [K12861]
- Tango4 (119069613): pleiotropic regulator 1 [K12862]
- c12.1 (119079507): protein CWC15 [K12863]
- 119073627: beta-catenin-like protein 1 [K12864]
- PQBP1 (119085432): polyglutamine-binding protein 1 [K12865]
- 119068571: WW domain-binding protein 11 [K12866]
- fand (119085375): pre-mRNA-splicing factor SYF1 [K12867]
- crn (119075228): crooked neck [K12869]
- 119074854: pre-mRNA-splicing factor ISY1 [K12870]
- 119068489: coiled-coil domain-containing protein 12 [K12871]
- 119077113: pre-mRNA-splicing factor RBM22/SLT11 [K12872]
- 119069828: intron-binding protein aquarius [K12874]
- tsu (119067661): RNA-binding protein 8A [K12876]
- 119068919: protein mago nashi-like [K12877]
- mago (119085341): protein mago nashi [K12877]
- Hpr1 (119076246): THO complex subunit 1 [K12878]
- tho2 (119077130): THO complex subunit 2 [K12879]
- tex (119070306): THO complex subunit 3 [K12880]
- 119085444: THO complex subunit 4A-like [K12881]
- Cbp80 (119084314): nuclear cap-binding protein subunit 1 [K12882]
- Cbp20 (119071602): nuclear cap-binding protein subunit 2 [K12883]
- HnRNP-K (119080590): heterogeneous nuclear ribonucleoprotein K [K12886]
- SF2 (119074756): serine/arginine-rich splicing factor 1 [K12890]
- SC35 (119066798): serine/arginine-rich splicing factor 2/8 [K12891]
- 119069849: serine-arginine protein 55-like [K12893]
- x16 (119081929): serine/arginine-rich splicing factor 7 [K12896]
- 119085561: transformer-2 protein [K12897]
- 119076419: eukaryotic initiation factor 4A-III [K13025; EC 5.6.2.7]
- SF1 (119069200): splicing factor 1 [K13095]
- caz (119068764): RNA-binding protein FUS [K13098]
- 119085738: G patch domain and KOW motifs-containing protein [K13101]
- 119083515: pre-mRNA-splicing factor CWC26 [K13106]
- 119077013: RNA-binding motif protein, X-linked 2 [K13107]
- 119075610: smad nuclear-interacting protein 1 [K13108]
- thoc5 (119079035): THO complex subunit 5 [K13174]
- thoc6 (119077106): THO complex subunit 6 [K13175]
- thoc7 (119083154): THO complex subunit 7 [K13176]
- 119075414: U2 spliceosomal RNA [K14277]
- 119082123: U2 spliceosomal RNA [K14277]
- 119082783: U2 spliceosomal RNA [K14277]
- 119075026: U4 spliceosomal RNA [K14278]
- 119081168: U5 spliceosomal RNA [K14279]
- 119085563: U6 spliceosomal RNA [K14280]
- btz (119083144): protein CASC3 [K14323]
- Cwc25 (119073809): pre-mRNA-splicing factor CWC25 [K28450]
- 119067659: splicing factor YJU2 [K28527]
